# RNA processing > pre-mRNA splicing > U2-type-intron-specific major spliceosome > U2 small nuclear ribonucleoprotein particle (snRNP) > splicing factor 3B complex > component SF3B2

Organism: Aquilegia oxysepala
Source: MapMan bin assignment (PLAZA 5.0)

Genes assigned to this bin (4):
Aqoxy3G03900 Aqoxy5G00583 Aqoxy7G01746 Aqoxy7G01777

Identifier: 16.2.1.2.4.2
Parent bin: RNA processing > pre-mRNA splicing > U2-type-intron-specific major spliceosome > U2 small nuclear ribonucleoprotein particle (snRNP) > splicing factor 3B complex
